A KEGG organism pathway
Organism: Herbaspirillum seropedicae SmR1 (Prokaryotes > Bacteria > Betaproteobacteria > Herbaspirillum)
Derived from the reference map by orthology, which does not show that the pathway is active here.

Reaction sequence 1:
Step 1: D-Galactonate => 2-Dehydro-3-deoxy-D-galactonate. D-Galactonate <=> 2-Dehydro-3-deoxy-D-galactonate + H2O (R03033, EC 4.2.1.6). Catalysed by galactonate dehydratase: Hsero_1029.
Step 2: 2-Dehydro-3-deoxy-D-galactonate => 2-Dehydro-3-deoxy-6-phospho-D-galactonate. ATP + 2-Dehydro-3-deoxy-D-galactonate <=> ADP + 2-Dehydro-3-deoxy-6-phospho-D-galactonate (R03387, EC 2.7.1.58). Catalysed by 2-dehydro-3-deoxygalactonokinase: dgoK (Hsero_1031).
Step 3: 2-Dehydro-3-deoxy-6-phospho-D-galactonate => D-Glyceraldehyde 3-phosphate. 2-Dehydro-3-deoxy-6-phospho-D-galactonate <=> Pyruvate + D-Glyceraldehyde 3-phosphate (R01064, EC 4.1.2.21). Catalysed by 2-dehydro-3-deoxyphosphogalactonate aldolase: dgoAa (Hsero_1030).
Step 4: D-Glyceraldehyde 3-phosphate => 3-Phospho-D-glyceroyl phosphate. D-Glyceraldehyde 3-phosphate + Orthophosphate + NAD+ <=> 3-Phospho-D-glyceroyl phosphate + NADH + H+ (R01061, EC 1.2.1.12). Catalysed by glyceraldehyde 3-phosphate dehydrogenase (phosphorylating): gapA (Hsero_1417).
Step 5: 3-Phospho-D-glyceroyl phosphate => 3-Phospho-D-glycerate. ATP + 3-Phospho-D-glycerate <=> ADP + 3-Phospho-D-glyceroyl phosphate (R01512, EC 2.7.2.3). Catalysed by phosphoglycerate kinase: pgk (Hsero_0670).

Reaction sequence 2 (genes listed for only part of it):
Step 1: D-Galactose <=> alpha-D-Galactose (R10619, EC 5.1.3.3). Catalysed by aldose 1-epimerase: galM (Hsero_4492), galM (Hsero_1032).
Step 2: alpha-D-Galactose => alpha-D-Galactose 1-phosphate. Reaction R01092. No gene is listed for this step.
Step 3: alpha-D-Galactose 1-phosphate + UDP-glucose <=> UDP-alpha-D-galactose + D-Glucose 1-phosphate. Reaction R00955. No gene is listed for this step.
Step 4: UDP-alpha-D-galactose <=> UDP-glucose. UDP-glucose <=> UDP-alpha-D-galactose (R00291, EC 5.1.3.2). Catalysed by UDP-glucose 4-epimerase: galE (Hsero_2010), galE (Hsero_4409), Hsero_4198.

Further reactions:
- D-Galactose => D-Galactono-1,4-lactone. D-Galactose + NAD+ <=> D-Galactono-1,4-lactone + NADH + H+ (R01094, EC 1.1.1.48). Catalysed by D-galactose 1-dehydrogenase: Hsero_2708.
- D-Galactose => D-Galactono-1,4-lactone. D-Galactose + NADP+ <=> D-Galactono-1,4-lactone + NADPH + H+ (R01097, EC 1.1.1.48). Catalysed by D-galactose 1-dehydrogenase: Hsero_2708.
- alpha-D-Glucose <=> alpha-D-Glucose 6-phosphate. ATP + alpha-D-Glucose <=> ADP + alpha-D-Glucose 6-phosphate (R01786, EC 2.7.1.2). Catalysed by glucokinase: glk (Hsero_3580).
- Galactan => D-Galactose. Galactan + H2O <=> D-Galactose + Galactan (R01105, EC 3.2.1.23). Catalysed by beta-galactosidase: lacA (Hsero_0273).
- Sucrose => D-Glucose + D-Fructose. Sucrose + H2O <=> D-Fructose + D-Glucose (R00801, EC 3.2.1.20). Catalysed by alpha-glucosidase: Hsero_4108.
- D-Glucose 1-phosphate <=> UDP-glucose. UTP + D-Glucose 1-phosphate <=> Diphosphate + UDP-glucose (R00289, EC 2.7.7.9). Catalysed by UTP--glucose-1-phosphate uridylyltransferase: galU (Hsero_2168), galU (Hsero_2666).
- D-Glucose 1-phosphate <=> alpha-D-Glucose 6-phosphate (R00959, EC 5.4.2.2). Catalysed by phosphoglucomutase: pgm (Hsero_2663); phosphomannomutase / phosphoglucomutase: cpsG (Hsero_0472).

This pathway is Galactose metabolism - Herbaspirillum seropedicae SmR1.
KEGG pathway hse00052
Class: Metabolism > Carbohydrate metabolism

Modules complete in this genome:
- Galactonate degradation, De Ley-Doudoroff pathway, galactonate => glycerate-3P (M00552)
